L-threonine degradation via oxydo-reductase pathway in Salipiger abyssi

Class: Amino-acid degradation. Proteins placed by automatic annotation (unreviewed entries).

Sub-pathway: glycine from L-threonine
Step 2 of 2: glycine C-acetyltransferase (EC 2.3.1.29). Genes: kbl (Ga0080574_TMP4542, A0A1P8UZU4)
  glycine + acetyl-CoA = (2S)-2-amino-3-oxobutanoate + CoA [RHEA:20736]
